16bestgem Heterosigma akashiwo, a genome-scale metabolic model of Heterosigma akashiwo: subsystems with one or two reactions (part 2 of 10)

- H2O + sn-glycero-3-phosphocholine -> sn-glycerol 3-phosphate + choline + H+ in the cytosol. sn-Glycero-3-phosphocholine glycerophosphohydrolase, encoded by H_akashiwo_Contig173_36_1.
- a 1,2-diacyl-sn-glycerol + CDP-choline <-> a phosphatidylcholine + CMP + H+ in the cytosol. CDPcholine:1,2-diacylglycerol cholinephosphotransferase, encoded by (H_akashiwo_Contig116_18_1) or (H_akashiwo_Contig813_6_1) or (H_akashiwo_Contig812_3_1).
Subsystem: phosphatidylcholine resynthesis via glycerophosphocholine

- Glc3Man9(GlcNAc)2-[protein] + H2O -> Glc2Man9(GlcNAc)2-[protein] + β-D-glucopyranose in the cytosol. Glc3Man9NAc2 oligosaccharide glucosidase, encoded by (H_akashiwo_Contig266_10_1) or (H_akashiwo_Contig2815_1_3).
- GlcMan9(GlcNAc)2-[protein] + H2O -> Man8(GlcNAc)2-[protein] (isomer 8A1,2,3B1,2) + D-glucosyl-α(1→3)- α-D-mannose in the cytosol. endo-alpha-D-mannosidase, encoded by (H_akashiwo_Contig3135_1_1) or (H_akashiwo_Contig872_3_1).
Subsystem: protein N-glycosylation processing phase (plants and animals)

- Glc3Man9(GlcNAc)2-[protein] + H2O -> Glc2Man9(GlcNAc)2-[protein] + β-D-glucopyranose in the cytosol. Glc3Man9NAc2 oligosaccharide glucosidase, encoded by (H_akashiwo_Contig266_10_1) or (H_akashiwo_Contig2815_1_3).
Subsystem: protein N-glycosylation processing phase (yeast)

- chitin + H2O -> 2 a chitodextrin in the cytosol. (1->4)-2-acetamido-2-deoxy-beta-D-glucan glycanohydrolase, encoded by (H_akashiwo_Contig20_54_1 and H_akashiwo_Contig20_56_1) or (H_akashiwo_Contig471_2_1) or (H_akashiwo_Contig32_1_1) or (H_akashiwo_Contig45_38_1).
Subsystem: chitin degradation II (Vibrio)

- chitin + H2O -> 2 a chitodextrin in the cytosol. (1->4)-2-acetamido-2-deoxy-beta-D-glucan glycanohydrolase, encoded by (H_akashiwo_Contig20_54_1 and H_akashiwo_Contig20_56_1) or (H_akashiwo_Contig471_2_1) or (H_akashiwo_Contig32_1_1) or (H_akashiwo_Contig45_38_1).
- D-glucosamine + ADP -> D-glucosamine 6-phosphate + AMP + H+ in the cytosol. ADP-dependent N-acetyl-D-glucosamine kinase, encoded by H_akashiwo_Contig797_4_1.
Subsystem: chitin degradation I (archaea)

- chitin + H2O -> 2 a chitodextrin in the cytosol. (1->4)-2-acetamido-2-deoxy-beta-D-glucan glycanohydrolase, encoded by (H_akashiwo_Contig20_54_1 and H_akashiwo_Contig20_56_1) or (H_akashiwo_Contig471_2_1) or (H_akashiwo_Contig32_1_1) or (H_akashiwo_Contig45_38_1).
Subsystem: chitin degradation III (Serratia)

- ATP [cytosol] + arsenous acid [cytosol] + H2O [cytosol] -> ADP [cytosol] + arsenous acid [extracellular] + phosphate [cytosol] + H+ [cytosol]. arsenite efflux via ATP hydrolysis, encoded by (H_akashiwo_Contig43_50_1) or (H_akashiwo_Contig70_2_1 and H_akashiwo_Contig126_1_1).
Subsystem: roxarsone degradation I

- ATP [cytosol] + arsenous acid [cytosol] + H2O [cytosol] -> ADP [cytosol] + arsenous acid [extracellular] + phosphate [cytosol] + H+ [cytosol]. arsenite efflux via ATP hydrolysis, encoded by (H_akashiwo_Contig43_50_1) or (H_akashiwo_Contig70_2_1 and H_akashiwo_Contig126_1_1).
Subsystem: arsenate detoxification II

- ATP [cytosol] + arsenous acid [cytosol] + H2O [cytosol] -> ADP [cytosol] + arsenous acid [extracellular] + phosphate [cytosol] + H+ [cytosol]. arsenite efflux via ATP hydrolysis, encoded by (H_akashiwo_Contig43_50_1) or (H_akashiwo_Contig70_2_1 and H_akashiwo_Contig126_1_1).
Subsystem: arsenate detoxification III (mycothiol)

- H+ + (2-carboxy-2,5-dihydro-5-oxofuran-2-yl)-acetate -> CO2 + (4,5-dihydro-5-oxofuran-2-yl)-acetate in the cytosol. 4-Carboxymuconolactone carboxy-lyase, encoded by H_akashiwo_Contig190_11_1.
Subsystem: protocatechuate degradation II (ortho-cleavage pathway)

- 4-coumarate + CoA + ATP -> (E)-4-coumaroyl-CoA + AMP + diphosphate in the cytosol. 4-Coumarate:CoA ligase (AMP-forming), encoded by (H_akashiwo_Contig2134_1_1) or (H_akashiwo_Contig697_4_1).
- L-tyrosine + 2-oxoglutarate <-> 3-(4-hydroxyphenyl)pyruvate + L-glutamate in the cytosol. L-Tyrosine:2-oxoglutarate aminotransferase, encoded by (H_akashiwo_Contig910_2_1 and H_akashiwo_Contig13_88_1) or (H_akashiwo_Contig33_70_1) or (H_akashiwo_Contig1153_10_3) or (H_akashiwo_Contig22_15_1) or (H_akashiwo_Contig4_72_1) or (H_akashiwo_Contig911_4_1).
Subsystem: rosmarinic acid biosynthesis I

- 4-coumarate + CoA + ATP -> (E)-4-coumaroyl-CoA + AMP + diphosphate in the cytosol. 4-Coumarate:CoA ligase (AMP-forming), encoded by (H_akashiwo_Contig2134_1_1) or (H_akashiwo_Contig697_4_1).
Subsystem: curcuminoid biosynthesis

- 4-coumarate + CoA + ATP -> (E)-4-coumaroyl-CoA + AMP + diphosphate in the cytosol. 4-Coumarate:CoA ligase (AMP-forming), encoded by (H_akashiwo_Contig2134_1_1) or (H_akashiwo_Contig697_4_1).
Subsystem: 4-coumarate degradation (aerobic)

- 4-coumarate + CoA + ATP -> (E)-4-coumaroyl-CoA + AMP + diphosphate in the cytosol. 4-Coumarate:CoA ligase (AMP-forming), encoded by (H_akashiwo_Contig2134_1_1) or (H_akashiwo_Contig697_4_1).
- trans-caffeate + CoA + ATP -> (E)-caffeoyl-CoA + AMP + diphosphate in the cytosol. 3,4-Dihydroxy-trans-cinnamate:CoA ligase (AMP-forming), encoded by (H_akashiwo_Contig697_4_1) or (H_akashiwo_Contig2134_1_1).
Subsystem: coumarins biosynthesis (engineered)

- 4-coumarate + CoA + ATP -> (E)-4-coumaroyl-CoA + AMP + diphosphate in the cytosol. 4-Coumarate:CoA ligase (AMP-forming), encoded by (H_akashiwo_Contig2134_1_1) or (H_akashiwo_Contig697_4_1).
Subsystem: avenanthramide biosynthesis

- 4-coumarate + CoA + ATP -> (E)-4-coumaroyl-CoA + AMP + diphosphate in the cytosol. 4-Coumarate:CoA ligase (AMP-forming), encoded by (H_akashiwo_Contig2134_1_1) or (H_akashiwo_Contig697_4_1).
Subsystem: umbelliferone biosynthesis

- 4-coumarate + CoA + ATP -> (E)-4-coumaroyl-CoA + AMP + diphosphate in the cytosol. 4-Coumarate:CoA ligase (AMP-forming), encoded by (H_akashiwo_Contig2134_1_1) or (H_akashiwo_Contig697_4_1).
Subsystem: 6-gingerol analog biosynthesis (engineered)

- 4-coumarate + CoA + ATP -> (E)-4-coumaroyl-CoA + AMP + diphosphate in the cytosol. 4-Coumarate:CoA ligase (AMP-forming), encoded by (H_akashiwo_Contig2134_1_1) or (H_akashiwo_Contig697_4_1).
- 3 H+ + 3 malonyl-CoA + (E)-4-coumaroyl-CoA -> naringenin chalcone + 3 CO2 + 4 CoA in the cytosol. rxn01178, encoded by H_akashiwo_Contig3_228_1.
Subsystem: xanthohumol biosynthesis

- 4-coumarate + CoA + ATP -> (E)-4-coumaroyl-CoA + AMP + diphosphate in the cytosol. 4-Coumarate:CoA ligase (AMP-forming), encoded by (H_akashiwo_Contig2134_1_1) or (H_akashiwo_Contig697_4_1).
Subsystem: 4-coumarate degradation (anaerobic)

- 4-coumarate + CoA + ATP -> (E)-4-coumaroyl-CoA + AMP + diphosphate in the cytosol. 4-Coumarate:CoA ligase (AMP-forming), encoded by (H_akashiwo_Contig2134_1_1) or (H_akashiwo_Contig697_4_1).
Subsystem: phaselate biosynthesis

- 4-coumarate + CoA + ATP -> (E)-4-coumaroyl-CoA + AMP + diphosphate in the cytosol. 4-Coumarate:CoA ligase (AMP-forming), encoded by (H_akashiwo_Contig2134_1_1) or (H_akashiwo_Contig697_4_1).
Subsystem: 4-hydroxybenzoate biosynthesis III (plants)

- succinate semialdehyde + NADH + H+ -> 4-hydroxybutanoate + NAD+ in the cytosol. 4-Hydroxybutanoate:NAD+ oxidoreductase, encoded by H_akashiwo_Contig6_54_1 and H_akashiwo_Contig5_181_1.
Subsystem: succinate fermentation to butanoate

- L-threonine 3-O-phosphate + H+ -> (R)-1-amino-2-propanol O-2-phosphate + CO2 in the cytosol. L-threonine-O-3-phosphate carboxy-lyase, encoded by H_akashiwo_Contig1031_1_1 and H_akashiwo_Contig758_4_1.
Subsystem: aminopropanol phosphate biosynthesis I

- 4-hydroxy-4-methyl-2-oxoglutarate <-> 2 pyruvate in the cytosol. 4-hydroxy-4-methyl-2-ketoglutarate aldolase, encoded by H_akashiwo_Contig666_9_1.
Subsystem: 4-hydroxy-4-methyl-L-glutamate biosynthesis

- 7,8-dihydroneopterin 3'-triphosphate -> (6R)-6-pyruvoyl-5,6,7,8-tetrahydropterin + triphosphate + H+ in the cytosol. 2-Amino-4-hydroxy-6-(erythro-1,2,3-trihydroxypropyl), encoded by H_akashiwo_Contig493_9_1.
Subsystem: erythro-tetrahydrobiopterin biosynthesis I

- 7,8-dihydroneopterin 3'-triphosphate -> (6R)-6-pyruvoyl-5,6,7,8-tetrahydropterin + triphosphate + H+ in the cytosol. 2-Amino-4-hydroxy-6-(erythro-1,2,3-trihydroxypropyl), encoded by H_akashiwo_Contig493_9_1.
Subsystem: threo-tetrahydrobiopterin biosynthesis

- 7,8-dihydroneopterin 3'-triphosphate -> (6R)-6-pyruvoyl-5,6,7,8-tetrahydropterin + triphosphate + H+ in the cytosol. 2-Amino-4-hydroxy-6-(erythro-1,2,3-trihydroxypropyl), encoded by H_akashiwo_Contig493_9_1.
- 7,8-dihydropterin + H2O + H+ -> 7,8-dihydrolumazine + ammonium in the cytosol. dihydropterin deaminase, encoded by (H_akashiwo_Contig704_1_1) or (H_akashiwo_Contig2149_1_1).
Subsystem: drosopterin and aurodrosopterin biosynthesis

- (-)-ent-copalyl diphosphate -> diphosphate + ent-kaurene in the cytosol. ent-Copalyl-diphosphate diphosphate-lyase, encoded by H_akashiwo_Contig2163_1_1.
Subsystem: ent-kaurene biosynthesis I

- S-methyl-5'-thioadenosine + phosphate -> adenine + S-methyl-5-thio-α-D-ribose 1-phosphate in the cytosol. 5'-Methylthioadenosine:orthophosphate, encoded by H_akashiwo_Contig888_9_1.
Subsystem: S-methyl-5'-thioadenosine degradation II

- ATP + 5-(methylsulfanyl)-D-ribose -> H+ + ADP + S-methyl-5-thio-α-D-ribose 1-phosphate in the cytosol. ATP:S5-methyl-5-thio-D-ribose 1-phosphotransferase, encoded by (H_akashiwo_Contig2_163_1 and H_akashiwo_Contig2_162_1) or (H_akashiwo_Contig2_163_1) or (H_akashiwo_Contig2_162_1).
Subsystem: S-methyl-5'-thioadenosine degradation I

- ATP + 5-oxo-L-proline + 2 H2O -> H+ + L-glutamate + phosphate + ADP in the cytosol. 5-Oxoproline amidohydrolase (ATP-hydrolysing), encoded by (H_akashiwo_Contig250_27_1) or (H_akashiwo_Contig1828_5_1) or (H_akashiwo_Contig1973_7_1) or (H_akashiwo_Contig2174_1_1).
- glutathione + a proteinogenic amino acid -> an α-(γ-L-glutamyl)-L-amino acid + L-cysteinylglycine in the cytosol. RXN-6601, encoded by H_akashiwo_Contig80_20_1.
Subsystem: gamma-glutamyl cycle

- L-serine <-> D-serine in the cytosol. L-2-Amino-3-hydroxypropionic acid racemase, encoded by (H_akashiwo_Contig741_2_1 and H_akashiwo_Contig192_14_1) or (H_akashiwo_Contig2147_5_1) or (H_akashiwo_Contig2154_2_1 and H_akashiwo_Contig2036_2_1) or (H_akashiwo_Contig741_2_1) or (H_akashiwo_Contig125_10_1).
Subsystem: PWY-8140

- L-serine <-> D-serine in the cytosol. L-2-Amino-3-hydroxypropionic acid racemase, encoded by (H_akashiwo_Contig741_2_1 and H_akashiwo_Contig192_14_1) or (H_akashiwo_Contig2147_5_1) or (H_akashiwo_Contig2154_2_1 and H_akashiwo_Contig2036_2_1) or (H_akashiwo_Contig741_2_1) or (H_akashiwo_Contig125_10_1).
Subsystem: vancomycin resistance II

- S-methyl-5-thio-α-D-ribose 1-phosphate <-> S-methyl-5-thio-D-ribulose 1-phosphate in the cytosol. 5-Methylthio-5-deoxy-D-ribose-1-phosphate ketol-isomerase, encoded by (H_akashiwo_Contig2149_1_1) or (H_akashiwo_Contig2_163_1 and H_akashiwo_Contig2_162_1) or (H_akashiwo_Contig2_163_1) or (H_akashiwo_Contig2_162_1).
- O-acetyl-L-homoserine + methanethiol -> L-methionine + acetate + H+ in the cytosol. O-Acetyl-L-homoserine acetate-lyase (adding methanethiol), encoded by H_akashiwo_Contig1119_6_1.
Subsystem: S-methyl-5-thio-alpha-D-ribose 1-phosphate degradation III

- S-methyl-5-thio-α-D-ribose 1-phosphate <-> S-methyl-5-thio-D-ribulose 1-phosphate in the cytosol. 5-Methylthio-5-deoxy-D-ribose-1-phosphate ketol-isomerase, encoded by (H_akashiwo_Contig2149_1_1) or (H_akashiwo_Contig2_163_1 and H_akashiwo_Contig2_162_1) or (H_akashiwo_Contig2_163_1) or (H_akashiwo_Contig2_162_1).
- O-acetyl-L-homoserine + methanethiol -> L-methionine + acetate + H+ in the cytosol. O-Acetyl-L-homoserine acetate-lyase (adding methanethiol), encoded by H_akashiwo_Contig1119_6_1.
Subsystem: S-methyl-5-thio-alpha-D-ribose 1-phosphate degradation II

- squalene -> hop-22(29)-ene in the cytosol. squalene mutase (cyclizing), encoded by H_akashiwo_Contig2570_4_1.
- squalene + H2O -> hopan-22-ol in the cytosol. squalene mutase (cyclizing), encoded by H_akashiwo_Contig2570_4_1.
Subsystem: hopanoid biosynthesis (bacteria)

- squalene -> hop-22(29)-ene in the cytosol. squalene mutase (cyclizing), encoded by H_akashiwo_Contig2570_4_1.
- squalene + H2O -> hopan-22-ol in the cytosol. squalene mutase (cyclizing), encoded by H_akashiwo_Contig2570_4_1.
Subsystem: diploterol and cycloartenol biosynthesis

- H+ + 6-methylsalicylate -> CO2 + 3-methylphenol in the cytosol. 6-Methylsalicylate carboxy-lyase, encoded by H_akashiwo_Contig21_91_1.
Subsystem: patulin biosynthesis

- D-glucopyranose 6-phosphate + NADP+ -> 6-phospho D-glucono-1,5-lactone + NADPH + H+ in the cytosol. D-Glucose-6-phosphate:NADP+ 1-oxoreductase, encoded by (H_akashiwo_Contig1669_6_1) or (H_akashiwo_Contig63_20_1 and H_akashiwo_Contig58_8_1 and H_akashiwo_Contig63_21_1) or (H_akashiwo_Contig47_39_1) or (H_akashiwo_Contig1348_7_1) or (H_akashiwo_Contig227_8_1) or (H_akashiwo_Contig63_20_1 and H_akashiwo_Contig63_21_1) or (H_akashiwo_Contig198_5_1).
- 6-phospho D-glucono-1,5-lactone + H2O -> H+ + D-gluconate 6-phosphate in the cytosol. 6-Phospho-D-glucono-1,5-lactone lactonohydrolase, encoded by (H_akashiwo_Contig1348_7_1) or (H_akashiwo_Contig947_2_1) or (H_akashiwo_Contig227_8_1) or (H_akashiwo_Contig47_39_1) or (H_akashiwo_Contig9_4_1).
Subsystem: superpathway of glycolysis and the Entner-Doudoroff pathway

- H+ + pimeloyl-CoA + L-alanine -> CO2 + CoA + (8S)-8-amino-7-oxononanoate in the cytosol. 6-Carboxyhexanoyl-CoA:L-alanine C-carboxyhexanoyltransferase, encoded by (H_akashiwo_Contig63_49_1) or (H_akashiwo_Contig1021_1_1).
Subsystem: 8-amino-7-oxononanoate biosynthesis III

- acetaldehyde + H2O + NAD+ -> acetate + NADH + 2 H+ in the cytosol. Acetaldehyde:NAD+ oxidoreductase, encoded by (H_akashiwo_Contig2291_2_1 and H_akashiwo_Contig8_23_1) or (H_akashiwo_Contig616_1_1) or (H_akashiwo_Contig2989_2_1 and H_akashiwo_Contig2989_3_1) or (H_akashiwo_Contig110_10_1) or (H_akashiwo_Contig781_7_1 and H_akashiwo_Contig1463_3_1) or (H_akashiwo_Contig616_1_1 and H_akashiwo_Contig616_2_1) or (H_akashiwo_Contig8_23_1) or (H_akashiwo_Contig2989_3_1) or (H_akashiwo_Contig2989_2_1) or (H_akashiwo_Contig3000_1_1) or (H_akashiwo_Contig333_14_1 and H_akashiwo_Contig289_7_1) or (H_akashiwo_Contig6_155_1) or (H_akashiwo_Contig2291_2_1) or (H_akashiwo_Contig616_2_1) or (H_akashiwo_Contig144_22_2).
- CoA + acetate + ATP <-> acetyl-CoA + diphosphate + AMP in the cytosol. Acetate:CoA ligase (AMP-forming), encoded by (H_akashiwo_Contig1218_2_2 and H_akashiwo_Contig503_1_1) or (H_akashiwo_Contig458_10_1) or (H_akashiwo_Contig2570_4_1) or (H_akashiwo_Contig2208_5_1 and H_akashiwo_Contig32_87_1) or (H_akashiwo_Contig1218_1_1).
Subsystem: ethanol degradation III

- CoA + acetate + ATP <-> acetyl-CoA + diphosphate + AMP in the cytosol. Acetate:CoA ligase (AMP-forming), encoded by (H_akashiwo_Contig1218_2_2 and H_akashiwo_Contig503_1_1) or (H_akashiwo_Contig458_10_1) or (H_akashiwo_Contig2570_4_1) or (H_akashiwo_Contig2208_5_1 and H_akashiwo_Contig32_87_1) or (H_akashiwo_Contig1218_1_1).
Subsystem: PWY-8328

- CoA + acetate + ATP <-> acetyl-CoA + diphosphate + AMP in the cytosol. Acetate:CoA ligase (AMP-forming), encoded by (H_akashiwo_Contig1218_2_2 and H_akashiwo_Contig503_1_1) or (H_akashiwo_Contig458_10_1) or (H_akashiwo_Contig2570_4_1) or (H_akashiwo_Contig2208_5_1 and H_akashiwo_Contig32_87_1) or (H_akashiwo_Contig1218_1_1).
Subsystem: cis-genanyl-CoA degradation

- CoA + acetate + ATP <-> acetyl-CoA + diphosphate + AMP in the cytosol. Acetate:CoA ligase (AMP-forming), encoded by (H_akashiwo_Contig1218_2_2 and H_akashiwo_Contig503_1_1) or (H_akashiwo_Contig458_10_1) or (H_akashiwo_Contig2570_4_1) or (H_akashiwo_Contig2208_5_1 and H_akashiwo_Contig32_87_1) or (H_akashiwo_Contig1218_1_1).
Subsystem: acetate conversion to acetyl-CoA

- CoA + acetoacetate + ATP -> acetoacetyl-CoA + diphosphate + AMP in the cytosol. Acetoacetate:CoA ligase (AMP-forming), encoded by (H_akashiwo_Contig271_6_1) or (H_akashiwo_Contig1361_4_1).
- 2 acetyl-CoA <-> acetoacetyl-CoA + CoA in the cytosol. acetyl-CoA C-acetyltransferase, encoded by (H_akashiwo_Contig162_19_1) or (H_akashiwo_Contig1429_4_1 and H_akashiwo_Contig1429_3_1) or (H_akashiwo_Contig3050_1_1) or (H_akashiwo_Contig134_2_1 and H_akashiwo_Contig1509_2_2) or (H_akashiwo_Contig199_9_1 and H_akashiwo_Contig134_11_1) or (H_akashiwo_Contig844_1_1 and H_akashiwo_Contig1429_4_1 and H_akashiwo_Contig1429_3_1) or (H_akashiwo_Contig9_91_1 and H_akashiwo_Contig1436_4_1) or (H_akashiwo_Contig1509_2_1) or (H_akashiwo_Contig1599_4_1 and H_akashiwo_Contig1550_3_1).
Subsystem: 2-deoxy-D-ribose degradation II

- H+ + 2 pyruvate -> (S)-2-acetolactate + CO2 in the cytosol. (S)-2-acetolactate pyruvate-lyase (carboxylating), encoded by (H_akashiwo_Contig1780_3_1) or (H_akashiwo_Contig144_31_1).
- (S)-2-acetolactate + an oxidized electron carrier + H+ -> diacetyl + CO2 + a reduced two electron carrier in the cytosol. RXN-6081, no gene assigned.
Subsystem: pyruvate fermentation to (S)-acetoin

- H+ + 2 pyruvate -> (S)-2-acetolactate + CO2 in the cytosol. (S)-2-acetolactate pyruvate-lyase (carboxylating), encoded by (H_akashiwo_Contig1780_3_1) or (H_akashiwo_Contig144_31_1).
- (S)-2-acetolactate + an oxidized electron carrier + H+ -> diacetyl + CO2 + a reduced two electron carrier in the cytosol. RXN-6081, no gene assigned.
Subsystem: pyruvate fermentation to (R)-acetoin I

- H+ + 2 pyruvate -> (S)-2-acetolactate + CO2 in the cytosol. (S)-2-acetolactate pyruvate-lyase (carboxylating), encoded by (H_akashiwo_Contig1780_3_1) or (H_akashiwo_Contig144_31_1).
Subsystem: pyruvate fermentation to (R)-acetoin II

- 2 acetyl-CoA <-> acetoacetyl-CoA + CoA in the cytosol. acetyl-CoA C-acetyltransferase, encoded by (H_akashiwo_Contig162_19_1) or (H_akashiwo_Contig1429_4_1 and H_akashiwo_Contig1429_3_1) or (H_akashiwo_Contig3050_1_1) or (H_akashiwo_Contig134_2_1 and H_akashiwo_Contig1509_2_2) or (H_akashiwo_Contig199_9_1 and H_akashiwo_Contig134_11_1) or (H_akashiwo_Contig844_1_1 and H_akashiwo_Contig1429_4_1 and H_akashiwo_Contig1429_3_1) or (H_akashiwo_Contig9_91_1 and H_akashiwo_Contig1436_4_1) or (H_akashiwo_Contig1509_2_1) or (H_akashiwo_Contig1599_4_1 and H_akashiwo_Contig1550_3_1).
- (S)-3-hydroxybutanoyl-CoA + NAD+ <-> H+ + acetoacetyl-CoA + NADH in the cytosol. 3-hydroxyacyl-CoA dehydrogenase, encoded by (H_akashiwo_Contig199_9_1 and H_akashiwo_Contig134_11_1) or (H_akashiwo_Contig2598_1_1) or (H_akashiwo_Contig1429_4_1 and H_akashiwo_Contig1429_3_1) or (H_akashiwo_Contig374_18_1) or (H_akashiwo_Contig844_1_1 and H_akashiwo_Contig1429_4_1 and H_akashiwo_Contig1429_3_1) or (H_akashiwo_Contig2325_2_1 and H_akashiwo_Contig267_11_1) or (H_akashiwo_Contig93_46_1) or (H_akashiwo_Contig357_3_1) or (H_akashiwo_Contig497_6_1) or (H_akashiwo_Contig109_4_1) or (H_akashiwo_Contig9_91_1) or (H_akashiwo_Contig497_5_1).
Subsystem: pyruvate fermentation to butanoate

- 2 acetyl-CoA <-> acetoacetyl-CoA + CoA in the cytosol. acetyl-CoA C-acetyltransferase, encoded by (H_akashiwo_Contig162_19_1) or (H_akashiwo_Contig1429_4_1 and H_akashiwo_Contig1429_3_1) or (H_akashiwo_Contig3050_1_1) or (H_akashiwo_Contig134_2_1 and H_akashiwo_Contig1509_2_2) or (H_akashiwo_Contig199_9_1 and H_akashiwo_Contig134_11_1) or (H_akashiwo_Contig844_1_1 and H_akashiwo_Contig1429_4_1 and H_akashiwo_Contig1429_3_1) or (H_akashiwo_Contig9_91_1 and H_akashiwo_Contig1436_4_1) or (H_akashiwo_Contig1509_2_1) or (H_akashiwo_Contig1599_4_1 and H_akashiwo_Contig1550_3_1).
- (S)-3-hydroxybutanoyl-CoA + NAD+ <-> H+ + acetoacetyl-CoA + NADH in the cytosol. 3-hydroxyacyl-CoA dehydrogenase, encoded by (H_akashiwo_Contig199_9_1 and H_akashiwo_Contig134_11_1) or (H_akashiwo_Contig2598_1_1) or (H_akashiwo_Contig1429_4_1 and H_akashiwo_Contig1429_3_1) or (H_akashiwo_Contig374_18_1) or (H_akashiwo_Contig844_1_1 and H_akashiwo_Contig1429_4_1 and H_akashiwo_Contig1429_3_1) or (H_akashiwo_Contig2325_2_1 and H_akashiwo_Contig267_11_1) or (H_akashiwo_Contig93_46_1) or (H_akashiwo_Contig357_3_1) or (H_akashiwo_Contig497_6_1) or (H_akashiwo_Contig109_4_1) or (H_akashiwo_Contig9_91_1) or (H_akashiwo_Contig497_5_1).
Subsystem: 2-methylpropene degradation

- 2 acetyl-CoA <-> acetoacetyl-CoA + CoA in the cytosol. acetyl-CoA C-acetyltransferase, encoded by (H_akashiwo_Contig162_19_1) or (H_akashiwo_Contig1429_4_1 and H_akashiwo_Contig1429_3_1) or (H_akashiwo_Contig3050_1_1) or (H_akashiwo_Contig134_2_1 and H_akashiwo_Contig1509_2_2) or (H_akashiwo_Contig199_9_1 and H_akashiwo_Contig134_11_1) or (H_akashiwo_Contig844_1_1 and H_akashiwo_Contig1429_4_1 and H_akashiwo_Contig1429_3_1) or (H_akashiwo_Contig9_91_1 and H_akashiwo_Contig1436_4_1) or (H_akashiwo_Contig1509_2_1) or (H_akashiwo_Contig1599_4_1 and H_akashiwo_Contig1550_3_1).
- (S)-3-hydroxybutanoyl-CoA + NAD+ <-> H+ + acetoacetyl-CoA + NADH in the cytosol. 3-hydroxyacyl-CoA dehydrogenase, encoded by (H_akashiwo_Contig199_9_1 and H_akashiwo_Contig134_11_1) or (H_akashiwo_Contig2598_1_1) or (H_akashiwo_Contig1429_4_1 and H_akashiwo_Contig1429_3_1) or (H_akashiwo_Contig374_18_1) or (H_akashiwo_Contig844_1_1 and H_akashiwo_Contig1429_4_1 and H_akashiwo_Contig1429_3_1) or (H_akashiwo_Contig2325_2_1 and H_akashiwo_Contig267_11_1) or (H_akashiwo_Contig93_46_1) or (H_akashiwo_Contig357_3_1) or (H_akashiwo_Contig497_6_1) or (H_akashiwo_Contig109_4_1) or (H_akashiwo_Contig9_91_1) or (H_akashiwo_Contig497_5_1).
Subsystem: (R)- and (S)-3-hydroxybutanoate biosynthesis (engineered)

- 2 acetyl-CoA <-> acetoacetyl-CoA + CoA in the cytosol. acetyl-CoA C-acetyltransferase, encoded by (H_akashiwo_Contig162_19_1) or (H_akashiwo_Contig1429_4_1 and H_akashiwo_Contig1429_3_1) or (H_akashiwo_Contig3050_1_1) or (H_akashiwo_Contig134_2_1 and H_akashiwo_Contig1509_2_2) or (H_akashiwo_Contig199_9_1 and H_akashiwo_Contig134_11_1) or (H_akashiwo_Contig844_1_1 and H_akashiwo_Contig1429_4_1 and H_akashiwo_Contig1429_3_1) or (H_akashiwo_Contig9_91_1 and H_akashiwo_Contig1436_4_1) or (H_akashiwo_Contig1509_2_1) or (H_akashiwo_Contig1599_4_1 and H_akashiwo_Contig1550_3_1).
- phosphate + acetyl-CoA <-> acetyl phosphate + CoA in the cytosol. Acetyl-CoA:orthophosphate acetyltransferase, encoded by (H_akashiwo_Contig533_7_1) or (H_akashiwo_Contig43_29_1).
Subsystem: L-lysine fermentation to acetate and butanoate

- 2 acetyl-CoA <-> acetoacetyl-CoA + CoA in the cytosol. acetyl-CoA C-acetyltransferase, encoded by (H_akashiwo_Contig162_19_1) or (H_akashiwo_Contig1429_4_1 and H_akashiwo_Contig1429_3_1) or (H_akashiwo_Contig3050_1_1) or (H_akashiwo_Contig134_2_1 and H_akashiwo_Contig1509_2_2) or (H_akashiwo_Contig199_9_1 and H_akashiwo_Contig134_11_1) or (H_akashiwo_Contig844_1_1 and H_akashiwo_Contig1429_4_1 and H_akashiwo_Contig1429_3_1) or (H_akashiwo_Contig9_91_1 and H_akashiwo_Contig1436_4_1) or (H_akashiwo_Contig1509_2_1) or (H_akashiwo_Contig1599_4_1 and H_akashiwo_Contig1550_3_1).
- (S)-3-hydroxybutanoyl-CoA + NAD+ <-> H+ + acetoacetyl-CoA + NADH in the cytosol. 3-hydroxyacyl-CoA dehydrogenase, encoded by (H_akashiwo_Contig199_9_1 and H_akashiwo_Contig134_11_1) or (H_akashiwo_Contig2598_1_1) or (H_akashiwo_Contig1429_4_1 and H_akashiwo_Contig1429_3_1) or (H_akashiwo_Contig374_18_1) or (H_akashiwo_Contig844_1_1 and H_akashiwo_Contig1429_4_1 and H_akashiwo_Contig1429_3_1) or (H_akashiwo_Contig2325_2_1 and H_akashiwo_Contig267_11_1) or (H_akashiwo_Contig93_46_1) or (H_akashiwo_Contig357_3_1) or (H_akashiwo_Contig497_6_1) or (H_akashiwo_Contig109_4_1) or (H_akashiwo_Contig9_91_1) or (H_akashiwo_Contig497_5_1).
Subsystem: pyruvate fermentation to butanol I

- 2 acetyl-CoA <-> acetoacetyl-CoA + CoA in the cytosol. acetyl-CoA C-acetyltransferase, encoded by (H_akashiwo_Contig162_19_1) or (H_akashiwo_Contig1429_4_1 and H_akashiwo_Contig1429_3_1) or (H_akashiwo_Contig3050_1_1) or (H_akashiwo_Contig134_2_1 and H_akashiwo_Contig1509_2_2) or (H_akashiwo_Contig199_9_1 and H_akashiwo_Contig134_11_1) or (H_akashiwo_Contig844_1_1 and H_akashiwo_Contig1429_4_1 and H_akashiwo_Contig1429_3_1) or (H_akashiwo_Contig9_91_1 and H_akashiwo_Contig1436_4_1) or (H_akashiwo_Contig1509_2_1) or (H_akashiwo_Contig1599_4_1 and H_akashiwo_Contig1550_3_1).
Subsystem: isopropanol biosynthesis (engineered)

- 2 acetyl-CoA <-> acetoacetyl-CoA + CoA in the cytosol. acetyl-CoA C-acetyltransferase, encoded by (H_akashiwo_Contig162_19_1) or (H_akashiwo_Contig1429_4_1 and H_akashiwo_Contig1429_3_1) or (H_akashiwo_Contig3050_1_1) or (H_akashiwo_Contig134_2_1 and H_akashiwo_Contig1509_2_2) or (H_akashiwo_Contig199_9_1 and H_akashiwo_Contig134_11_1) or (H_akashiwo_Contig844_1_1 and H_akashiwo_Contig1429_4_1 and H_akashiwo_Contig1429_3_1) or (H_akashiwo_Contig9_91_1 and H_akashiwo_Contig1436_4_1) or (H_akashiwo_Contig1509_2_1) or (H_akashiwo_Contig1599_4_1 and H_akashiwo_Contig1550_3_1).
- (S)-3-hydroxybutanoyl-CoA + NAD+ <-> H+ + acetoacetyl-CoA + NADH in the cytosol. 3-hydroxyacyl-CoA dehydrogenase, encoded by (H_akashiwo_Contig199_9_1 and H_akashiwo_Contig134_11_1) or (H_akashiwo_Contig2598_1_1) or (H_akashiwo_Contig1429_4_1 and H_akashiwo_Contig1429_3_1) or (H_akashiwo_Contig374_18_1) or (H_akashiwo_Contig844_1_1 and H_akashiwo_Contig1429_4_1 and H_akashiwo_Contig1429_3_1) or (H_akashiwo_Contig2325_2_1 and H_akashiwo_Contig267_11_1) or (H_akashiwo_Contig93_46_1) or (H_akashiwo_Contig357_3_1) or (H_akashiwo_Contig497_6_1) or (H_akashiwo_Contig109_4_1) or (H_akashiwo_Contig9_91_1) or (H_akashiwo_Contig497_5_1).
Subsystem: crotonate fermentation (to acetate and cyclohexane carboxylate)

- 2 acetyl-CoA <-> acetoacetyl-CoA + CoA in the cytosol. acetyl-CoA C-acetyltransferase, encoded by (H_akashiwo_Contig162_19_1) or (H_akashiwo_Contig1429_4_1 and H_akashiwo_Contig1429_3_1) or (H_akashiwo_Contig3050_1_1) or (H_akashiwo_Contig134_2_1 and H_akashiwo_Contig1509_2_2) or (H_akashiwo_Contig199_9_1 and H_akashiwo_Contig134_11_1) or (H_akashiwo_Contig844_1_1 and H_akashiwo_Contig1429_4_1 and H_akashiwo_Contig1429_3_1) or (H_akashiwo_Contig9_91_1 and H_akashiwo_Contig1436_4_1) or (H_akashiwo_Contig1509_2_1) or (H_akashiwo_Contig1599_4_1 and H_akashiwo_Contig1550_3_1).
- (S)-3-hydroxybutanoyl-CoA + NAD+ <-> H+ + acetoacetyl-CoA + NADH in the cytosol. 3-hydroxyacyl-CoA dehydrogenase, encoded by (H_akashiwo_Contig199_9_1 and H_akashiwo_Contig134_11_1) or (H_akashiwo_Contig2598_1_1) or (H_akashiwo_Contig1429_4_1 and H_akashiwo_Contig1429_3_1) or (H_akashiwo_Contig374_18_1) or (H_akashiwo_Contig844_1_1 and H_akashiwo_Contig1429_4_1 and H_akashiwo_Contig1429_3_1) or (H_akashiwo_Contig2325_2_1 and H_akashiwo_Contig267_11_1) or (H_akashiwo_Contig93_46_1) or (H_akashiwo_Contig357_3_1) or (H_akashiwo_Contig497_6_1) or (H_akashiwo_Contig109_4_1) or (H_akashiwo_Contig9_91_1) or (H_akashiwo_Contig497_5_1).
Subsystem: methyl tert-butyl ether degradation

- 2 acetyl-CoA <-> acetoacetyl-CoA + CoA in the cytosol. acetyl-CoA C-acetyltransferase, encoded by (H_akashiwo_Contig162_19_1) or (H_akashiwo_Contig1429_4_1 and H_akashiwo_Contig1429_3_1) or (H_akashiwo_Contig3050_1_1) or (H_akashiwo_Contig134_2_1 and H_akashiwo_Contig1509_2_2) or (H_akashiwo_Contig199_9_1 and H_akashiwo_Contig134_11_1) or (H_akashiwo_Contig844_1_1 and H_akashiwo_Contig1429_4_1 and H_akashiwo_Contig1429_3_1) or (H_akashiwo_Contig9_91_1 and H_akashiwo_Contig1436_4_1) or (H_akashiwo_Contig1509_2_1) or (H_akashiwo_Contig1599_4_1 and H_akashiwo_Contig1550_3_1).
Subsystem: polyhydroxybutanoate biosynthesis

- 2 acetyl-CoA <-> acetoacetyl-CoA + CoA in the cytosol. acetyl-CoA C-acetyltransferase, encoded by (H_akashiwo_Contig162_19_1) or (H_akashiwo_Contig1429_4_1 and H_akashiwo_Contig1429_3_1) or (H_akashiwo_Contig3050_1_1) or (H_akashiwo_Contig134_2_1 and H_akashiwo_Contig1509_2_2) or (H_akashiwo_Contig199_9_1 and H_akashiwo_Contig134_11_1) or (H_akashiwo_Contig844_1_1 and H_akashiwo_Contig1429_4_1 and H_akashiwo_Contig1429_3_1) or (H_akashiwo_Contig9_91_1 and H_akashiwo_Contig1436_4_1) or (H_akashiwo_Contig1509_2_1) or (H_akashiwo_Contig1599_4_1 and H_akashiwo_Contig1550_3_1).
- (S)-3-hydroxybutanoyl-CoA + NAD+ <-> H+ + acetoacetyl-CoA + NADH in the cytosol. 3-hydroxyacyl-CoA dehydrogenase, encoded by (H_akashiwo_Contig199_9_1 and H_akashiwo_Contig134_11_1) or (H_akashiwo_Contig2598_1_1) or (H_akashiwo_Contig1429_4_1 and H_akashiwo_Contig1429_3_1) or (H_akashiwo_Contig374_18_1) or (H_akashiwo_Contig844_1_1 and H_akashiwo_Contig1429_4_1 and H_akashiwo_Contig1429_3_1) or (H_akashiwo_Contig2325_2_1 and H_akashiwo_Contig267_11_1) or (H_akashiwo_Contig93_46_1) or (H_akashiwo_Contig357_3_1) or (H_akashiwo_Contig497_6_1) or (H_akashiwo_Contig109_4_1) or (H_akashiwo_Contig9_91_1) or (H_akashiwo_Contig497_5_1).
Subsystem: pyruvate fermentation to butanol II (engineered)

- 2 acetyl-CoA <-> acetoacetyl-CoA + CoA in the cytosol. acetyl-CoA C-acetyltransferase, encoded by (H_akashiwo_Contig162_19_1) or (H_akashiwo_Contig1429_4_1 and H_akashiwo_Contig1429_3_1) or (H_akashiwo_Contig3050_1_1) or (H_akashiwo_Contig134_2_1 and H_akashiwo_Contig1509_2_2) or (H_akashiwo_Contig199_9_1 and H_akashiwo_Contig134_11_1) or (H_akashiwo_Contig844_1_1 and H_akashiwo_Contig1429_4_1 and H_akashiwo_Contig1429_3_1) or (H_akashiwo_Contig9_91_1 and H_akashiwo_Contig1436_4_1) or (H_akashiwo_Contig1509_2_1) or (H_akashiwo_Contig1599_4_1 and H_akashiwo_Contig1550_3_1).
Subsystem: pyruvate fermentation to acetone

- 2 acetyl-CoA <-> acetoacetyl-CoA + CoA in the cytosol. acetyl-CoA C-acetyltransferase, encoded by (H_akashiwo_Contig162_19_1) or (H_akashiwo_Contig1429_4_1 and H_akashiwo_Contig1429_3_1) or (H_akashiwo_Contig3050_1_1) or (H_akashiwo_Contig134_2_1 and H_akashiwo_Contig1509_2_2) or (H_akashiwo_Contig199_9_1 and H_akashiwo_Contig134_11_1) or (H_akashiwo_Contig844_1_1 and H_akashiwo_Contig1429_4_1 and H_akashiwo_Contig1429_3_1) or (H_akashiwo_Contig9_91_1 and H_akashiwo_Contig1436_4_1) or (H_akashiwo_Contig1509_2_1) or (H_akashiwo_Contig1599_4_1 and H_akashiwo_Contig1550_3_1).
Subsystem: ethylmalonyl-CoA pathway

- 2 acetyl-CoA <-> acetoacetyl-CoA + CoA in the cytosol. acetyl-CoA C-acetyltransferase, encoded by (H_akashiwo_Contig162_19_1) or (H_akashiwo_Contig1429_4_1 and H_akashiwo_Contig1429_3_1) or (H_akashiwo_Contig3050_1_1) or (H_akashiwo_Contig134_2_1 and H_akashiwo_Contig1509_2_2) or (H_akashiwo_Contig199_9_1 and H_akashiwo_Contig134_11_1) or (H_akashiwo_Contig844_1_1 and H_akashiwo_Contig1429_4_1 and H_akashiwo_Contig1429_3_1) or (H_akashiwo_Contig9_91_1 and H_akashiwo_Contig1436_4_1) or (H_akashiwo_Contig1509_2_1) or (H_akashiwo_Contig1599_4_1 and H_akashiwo_Contig1550_3_1).
Subsystem: acetoacetate degradation (to acetyl CoA)

- 2 acetyl-CoA <-> acetoacetyl-CoA + CoA in the cytosol. acetyl-CoA C-acetyltransferase, encoded by (H_akashiwo_Contig162_19_1) or (H_akashiwo_Contig1429_4_1 and H_akashiwo_Contig1429_3_1) or (H_akashiwo_Contig3050_1_1) or (H_akashiwo_Contig134_2_1 and H_akashiwo_Contig1509_2_2) or (H_akashiwo_Contig199_9_1 and H_akashiwo_Contig134_11_1) or (H_akashiwo_Contig844_1_1 and H_akashiwo_Contig1429_4_1 and H_akashiwo_Contig1429_3_1) or (H_akashiwo_Contig9_91_1 and H_akashiwo_Contig1436_4_1) or (H_akashiwo_Contig1509_2_1) or (H_akashiwo_Contig1599_4_1 and H_akashiwo_Contig1550_3_1).
- (S)-3-hydroxybutanoyl-CoA + NAD+ <-> H+ + acetoacetyl-CoA + NADH in the cytosol. 3-hydroxyacyl-CoA dehydrogenase, encoded by (H_akashiwo_Contig199_9_1 and H_akashiwo_Contig134_11_1) or (H_akashiwo_Contig2598_1_1) or (H_akashiwo_Contig1429_4_1 and H_akashiwo_Contig1429_3_1) or (H_akashiwo_Contig374_18_1) or (H_akashiwo_Contig844_1_1 and H_akashiwo_Contig1429_4_1 and H_akashiwo_Contig1429_3_1) or (H_akashiwo_Contig2325_2_1 and H_akashiwo_Contig267_11_1) or (H_akashiwo_Contig93_46_1) or (H_akashiwo_Contig357_3_1) or (H_akashiwo_Contig497_6_1) or (H_akashiwo_Contig109_4_1) or (H_akashiwo_Contig9_91_1) or (H_akashiwo_Contig497_5_1).
Subsystem: glutaryl-CoA degradation

- 2 acetyl-CoA <-> acetoacetyl-CoA + CoA in the cytosol. acetyl-CoA C-acetyltransferase, encoded by (H_akashiwo_Contig162_19_1) or (H_akashiwo_Contig1429_4_1 and H_akashiwo_Contig1429_3_1) or (H_akashiwo_Contig3050_1_1) or (H_akashiwo_Contig134_2_1 and H_akashiwo_Contig1509_2_2) or (H_akashiwo_Contig199_9_1 and H_akashiwo_Contig134_11_1) or (H_akashiwo_Contig844_1_1 and H_akashiwo_Contig1429_4_1 and H_akashiwo_Contig1429_3_1) or (H_akashiwo_Contig9_91_1 and H_akashiwo_Contig1436_4_1) or (H_akashiwo_Contig1509_2_1) or (H_akashiwo_Contig1599_4_1 and H_akashiwo_Contig1550_3_1).
- (S)-3-hydroxybutanoyl-CoA + NAD+ <-> H+ + acetoacetyl-CoA + NADH in the cytosol. 3-hydroxyacyl-CoA dehydrogenase, encoded by (H_akashiwo_Contig199_9_1 and H_akashiwo_Contig134_11_1) or (H_akashiwo_Contig2598_1_1) or (H_akashiwo_Contig1429_4_1 and H_akashiwo_Contig1429_3_1) or (H_akashiwo_Contig374_18_1) or (H_akashiwo_Contig844_1_1 and H_akashiwo_Contig1429_4_1 and H_akashiwo_Contig1429_3_1) or (H_akashiwo_Contig2325_2_1 and H_akashiwo_Contig267_11_1) or (H_akashiwo_Contig93_46_1) or (H_akashiwo_Contig357_3_1) or (H_akashiwo_Contig497_6_1) or (H_akashiwo_Contig109_4_1) or (H_akashiwo_Contig9_91_1) or (H_akashiwo_Contig497_5_1).
Subsystem: pyruvate fermentation to hexanol (engineered)

- 2 acetyl-CoA <-> acetoacetyl-CoA + CoA in the cytosol. acetyl-CoA C-acetyltransferase, encoded by (H_akashiwo_Contig162_19_1) or (H_akashiwo_Contig1429_4_1 and H_akashiwo_Contig1429_3_1) or (H_akashiwo_Contig3050_1_1) or (H_akashiwo_Contig134_2_1 and H_akashiwo_Contig1509_2_2) or (H_akashiwo_Contig199_9_1 and H_akashiwo_Contig134_11_1) or (H_akashiwo_Contig844_1_1 and H_akashiwo_Contig1429_4_1 and H_akashiwo_Contig1429_3_1) or (H_akashiwo_Contig9_91_1 and H_akashiwo_Contig1436_4_1) or (H_akashiwo_Contig1509_2_1) or (H_akashiwo_Contig1599_4_1 and H_akashiwo_Contig1550_3_1).
Subsystem: acetyl-CoA fermentation to butanoate

- ATP + acetyl-CoA + hydrogencarbonate -> ADP + phosphate + malonyl-CoA + H+ in the cytosol. Acetyl-CoA:carbon-dioxide ligase (ADP-forming), encoded by (H_akashiwo_Contig936_8_1 and H_akashiwo_Contig1125_1_1) or (H_akashiwo_Contig1411_4_1 and H_akashiwo_Contig287_1_1) or (H_akashiwo_Contig2263_1_2) or (H_akashiwo_Contig1772_1_1) or (H_akashiwo_Contig2263_2_1 and H_akashiwo_Contig2263_1_2).
Subsystem: jadomycin biosynthesis

- ATP + acetyl-CoA + hydrogencarbonate -> ADP + phosphate + malonyl-CoA + H+ in the cytosol. Acetyl-CoA:carbon-dioxide ligase (ADP-forming), encoded by (H_akashiwo_Contig936_8_1 and H_akashiwo_Contig1125_1_1) or (H_akashiwo_Contig1411_4_1 and H_akashiwo_Contig287_1_1) or (H_akashiwo_Contig2263_1_2) or (H_akashiwo_Contig1772_1_1) or (H_akashiwo_Contig2263_2_1 and H_akashiwo_Contig2263_1_2).
Subsystem: fatty acid biosynthesis initiation (type I)

- L-homoserine + acetyl-CoA <-> O-acetyl-L-homoserine + CoA in the cytosol. Acetyl-CoA:L-homoserine O-acetyltransferase, encoded by H_akashiwo_Contig242_3_1.
- O-acetyl-L-homoserine + hydrogen sulfide <-> H+ + L-homocysteine + acetate in the cytosol. O-Acetyl-L-homoserine acetate-lyase (adding methanethiol), encoded by H_akashiwo_Contig1119_6_1.
Subsystem: L-homocysteine biosynthesis

- acetylpyruvate + H2O -> pyruvate + acetate + H+ in the cytosol. Acetylpyruvate acetylhydrolase, encoded by H_akashiwo_Contig649_6_1.
Subsystem: orcinol degradation

- H2O + a phosphate monoester -> an alcohol + phosphate in the cytosol. acid phosphatase, encoded by (H_akashiwo_Contig385_1_1) or (H_akashiwo_Contig41_25_1) or (H_akashiwo_Contig23_59_1) or (H_akashiwo_Contig3381_1_1) or (H_akashiwo_Contig2752_3_1) or (H_akashiwo_Contig643_1_2) or (H_akashiwo_Contig10_27_1) or (H_akashiwo_Contig801_1_1) or (H_akashiwo_Contig3_153_1 and H_akashiwo_Contig23_59_1 and H_akashiwo_Contig558_8_1 and H_akashiwo_Contig1131_1_1 and H_akashiwo_Contig1002_3_1 and H_akashiwo_Contig3_154_1 and H_akashiwo_Contig452_5_1) or (H_akashiwo_Contig2926_8_1) or (H_akashiwo_Contig17_12_1) or (H_akashiwo_Contig245_5_1 and H_akashiwo_Contig245_6_1) or (H_akashiwo_Contig581_13_1) or (H_akashiwo_Contig1107_3_1 and H_akashiwo_Contig1279_4_1 and H_akashiwo_Contig3381_1_1) or (H_akashiwo_Contig3_153_1) or (H_akashiwo_Contig1131_1_1 and H_akashiwo_Contig558_8_1) or (H_akashiwo_Contig2770_5_1) or (H_akashiwo_Contig2599_2_1) or (H_akashiwo_Contig3381_2_1).
Subsystem: phosphate acquisition

- L-serine + acetyl-CoA -> O-acetyl-L-serine + CoA in the cytosol. serine O-acetyltransferase, encoded by (H_akashiwo_Contig150_14_1) or (H_akashiwo_Contig426_3_1) or (H_akashiwo_Contig273_4_1) or (H_akashiwo_Contig242_3_1) or (H_akashiwo_Contig550_1_1 and H_akashiwo_Contig497_2_1) or (H_akashiwo_Contig626_10_1).
- O-acetyl-L-serine + hydrogen sulfide -> L-cysteine + acetate + H+ in the cytosol. O3-Acetyl-L-serine acetate-lyase (adding hydrogen sulfide), encoded by (H_akashiwo_Contig400_15_1) or (H_akashiwo_Contig2210_2_1 and H_akashiwo_Contig9_65_1) or (H_akashiwo_Contig300_5_1) or (H_akashiwo_Contig9_65_1 and H_akashiwo_Contig2210_2_1 and H_akashiwo_Contig1698_4_1 and H_akashiwo_Contig300_5_1) or (H_akashiwo_Contig1119_6_1) or (H_akashiwo_Contig300_7_1) or (H_akashiwo_Contig269_14_1).
Subsystem: L-cysteine biosynthesis I

- a long-chain fatty acid + a soluble [acyl-carrier protein] + ATP -> a long-chain fatty acyl-[acyl-carrier protein] + AMP + diphosphate in the cytosol. long-chain fatty acid [acyl-carrier-protein] ligase, encoded by H_akashiwo_Contig1671_5_1.
Subsystem: alkane biosynthesis I

- a long-chain fatty acid + a soluble [acyl-carrier protein] + ATP -> a long-chain fatty acyl-[acyl-carrier protein] + AMP + diphosphate in the cytosol. long-chain fatty acid [acyl-carrier-protein] ligase, encoded by H_akashiwo_Contig1671_5_1.
- an [MbtD non-ribosomal peptide synthase] + malonyl-CoA -> CoA + a malonyl-[MbtD non-ribosomal peptide synthase] in the cytosol. RXN185E-16, encoded by H_akashiwo_Contig797_4_1.
Subsystem: mycobactin biosynthesis